A KEGG organism pathway
Organism: Thermanaerosceptrum fracticalcis (Prokaryotes > Bacteria > Clostridia > Thermanaerosceptrum)
Projected from a reference pathway through KEGG orthologs, so not all of it need apply to this organism.

Reaction sequence 1
(1) D-Fructose 6-phosphate => D-Glucosamine 6-phosphate. L-Glutamine + D-Fructose 6-phosphate <=> L-Glutamate + D-Glucosamine 6-phosphate (R00768, EC 2.6.1.16). Catalysed by glutamine---fructose-6-phosphate transaminase (isomerizing): glmS (BR63_09425).
(2) D-Glucosamine 6-phosphate <=> alpha-D-Glucosamine 1-phosphate. alpha-D-Glucosamine 1-phosphate <=> D-Glucosamine 6-phosphate (R02060, EC 5.4.2.10). Catalysed by phosphoglucosamine mutase: BR63_09905.
(3) alpha-D-Glucosamine 1-phosphate => N-Acetyl-alpha-D-glucosamine 1-phosphate. Acetyl-CoA + alpha-D-Glucosamine 1-phosphate <=> CoA + N-Acetyl-alpha-D-glucosamine 1-phosphate (R05332, EC 2.3.1.157). Catalysed by bifunctional UDP-N-acetylglucosamine pyrophosphorylase / glucosamine-1-phosphate N-acetyltransferase: glmU (BR63_14345).
(4) N-Acetyl-alpha-D-glucosamine 1-phosphate => UDP-N-acetyl-alpha-D-glucosamine. UTP + N-Acetyl-alpha-D-glucosamine 1-phosphate <=> Diphosphate + UDP-N-acetyl-alpha-D-glucosamine (R00416, EC 2.7.7.23). Catalysed by bifunctional UDP-N-acetylglucosamine pyrophosphorylase / glucosamine-1-phosphate N-acetyltransferase: glmU.
(5) UDP-N-acetyl-alpha-D-glucosamine => UDP-N-acetyl-3-(1-carboxyvinyl)-D-glucosamine. Phosphoenolpyruvate + UDP-N-acetyl-alpha-D-glucosamine <=> UDP-N-acetyl-3-(1-carboxyvinyl)-D-glucosamine + Orthophosphate (R00660, EC 2.5.1.7). Catalysed by UDP-N-acetylglucosamine 1-carboxyvinyltransferase: murA (BR63_02350), murA (BR63_12405).
(6) UDP-N-acetyl-3-(1-carboxyvinyl)-D-glucosamine => UDP-N-acetylmuramate. UDP-N-acetylmuramate + NAD+ <=> UDP-N-acetyl-3-(1-carboxyvinyl)-D-glucosamine + NADH + H+ (R03191, EC 1.3.1.98). Catalysed by UDP-N-acetylmuramate dehydrogenase: murB (BR63_02345). Alternatively: UDP-N-acetylmuramate + NADP+ <=> UDP-N-acetyl-3-(1-carboxyvinyl)-D-glucosamine + NADPH + H+ (R03192, EC 1.3.1.98). Catalysed by UDP-N-acetylmuramate dehydrogenase: murB.

Reaction sequence 2
(1) alpha-D-Glucose => alpha-D-Glucose 6-phosphate. ATP + alpha-D-Glucose <=> ADP + alpha-D-Glucose 6-phosphate (R01786, EC 2.7.1.2). Catalysed by glucokinase: BR63_00805.
(2) alpha-D-Glucose 6-phosphate <=> D-Glucose 1-phosphate. D-Glucose 1-phosphate <=> alpha-D-Glucose 6-phosphate (R00959, EC 5.4.2.2). Catalysed by phosphoglucomutase: BR63_00820, BR63_12715.
(3) D-Glucose 1-phosphate <=> UDP-glucose. UTP + D-Glucose 1-phosphate <=> Diphosphate + UDP-glucose (R00289, EC 2.7.7.9). Catalysed by UTP--glucose-1-phosphate uridylyltransferase: galU (BR63_12795).

Reaction sequence 3
(1) D-Fructose 6-phosphate <=> D-Mannose 6-phosphate. D-Mannose 6-phosphate <=> D-Fructose 6-phosphate (R00772, EC 5.3.1.8). Catalysed by mannose-1-phosphate guanylyltransferase / mannose-6-phosphate isomerase: BR63_12745.
(2) D-Mannose 6-phosphate <=> D-Mannose 1-phosphate (R01818, EC 5.4.2.8). Catalysed by mannose-1-phosphate guanylyltransferase / phosphomannomutase: BR63_00915.
(3) D-Mannose 1-phosphate <=> GDP-mannose. GTP + D-Mannose 1-phosphate <=> Diphosphate + GDP-mannose (R00885, EC 2.7.7.13). Catalysed by mannose-1-phosphate guanylyltransferase / mannose-6-phosphate isomerase: BR63_12745; mannose-1-phosphate guanylyltransferase / phosphomannomutase: BR63_00915.
(4) GDP-mannose => GDP-4-dehydro-6-deoxy-D-mannose. GDP-mannose <=> GDP-4-dehydro-6-deoxy-D-mannose + H2O (R00888, EC 4.2.1.47). Catalysed by GDPmannose 4,6-dehydratase: gmd (BR63_12730).
(5) GDP-4-dehydro-6-deoxy-D-mannose => GDP-4-amino-4,6-dideoxy-alpha-D-mannose. GDP-4-amino-4,6-dideoxy-alpha-D-mannose + 2-Oxoglutarate <=> GDP-4-dehydro-6-deoxy-D-mannose + L-Glutamate (R10460, EC 2.6.1.102). Catalysed by perosamine synthetase: BR63_12275.

Further reactions
  UDP-glucose <=> UDP-alpha-D-galactose (R00291, EC 5.1.3.2). Catalysed by UDP-glucose 4-epimerase: galE (BR63_12720).
  UDP-N-acetyl-alpha-D-glucosamine <=> UDP-N-acetyl-D-mannosamine (R00420, EC 5.1.3.14). Catalysed by UDP-N-acetylglucosamine 2-epimerase (non-hydrolysing): BR63_12475.
  alpha-D-Glucose 6-phosphate <=> beta-D-Fructose 6-phosphate (R02740, EC 5.3.1.9). Catalysed by glucose-6-phosphate isomerase: BR63_00815; glucose-6-phosphate isomerase, archaeal: BR63_12800.
  alpha-D-Glucose 6-phosphate <=> D-Fructose 6-phosphate (R13199, EC 5.3.1.9). Catalysed by glucose-6-phosphate isomerase: BR63_00815; glucose-6-phosphate isomerase, archaeal: BR63_12800.

Name of this pathway: Amino sugar and nucleotide sugar metabolism - Thermanaerosceptrum fracticalcis
KEGG pathway tfr00520
Class: Metabolism > Glycan biosynthesis and metabolism

Modules complete in this genome
  UDP-Glc biosynthesis, Glc => UDP-Glc (M00549)
  UDP-GlcNAc biosynthesis, prokaryotes, Fru-6P => UDP-GlcNAc (M00909)
  UDP-MurNAc biosynthesis, Fru-6P => UDP-MurNAc (M00995)
  GDP-D-Rha4N biosynthesis, Fru-6P => GDP-D-Rha4N (M01006)
  GDP-Man biosynthesis, Fru-6P => GDP-Man (M01000)
